Fructose and mannose metabolism - Corynebacterium lujinxingii
KEGG pathway cluj00051
Organism: Corynebacterium lujinxingii (Prokaryotes > Bacteria > Actinomycetota > Corynebacterium)
Projected from a reference pathway through KEGG orthologs, so not all of it need apply to this organism.
Class: Metabolism > Carbohydrate metabolism

[GDP-Man biosynthesis, Fru-6P => GDP-Man (module M01000, complete in this genome)]
(1) D-Fructose 6-phosphate <=> D-Mannose 6-phosphate. D-Mannose 6-phosphate <=> D-Fructose 6-phosphate (R00772, EC 5.3.1.8). Catalysed by mannose-6-phosphate isomerase: manA (IAU68_02390).
(2) D-Mannose 6-phosphate <=> D-Mannose 1-phosphate (R01818, EC 5.4.2.8). Catalysed by phosphomannomutase: IAU68_02385.
(3) D-Mannose 1-phosphate => GDP-mannose. GTP + D-Mannose 1-phosphate <=> Diphosphate + GDP-mannose (R00885, EC 2.7.7.13). Catalysed by mannose-1-phosphate guanylyltransferase: IAU68_02365.

[Further reactions]
* D-Fructose 6-phosphate => D-Fructose 1,6-bisphosphate. ATP + D-Fructose 6-phosphate <=> ADP + D-Fructose 1,6-bisphosphate (R00756, EC 2.7.1.11). Catalysed by ATP-dependent phosphofructokinase / diphosphate-dependent phosphofructokinase: IAU68_05080.
* D-Fructose 1,6-bisphosphate => D-Fructose 6-phosphate. D-Fructose 1,6-bisphosphate + H2O <=> D-Fructose 6-phosphate + Orthophosphate (R00762, EC 3.1.3.11). Catalysed by fructose-1,6-bisphosphatase II: glpX (IAU68_04050).
* D-Fructose 6-phosphate <=> D-Fructose 1,6-bisphosphate. Diphosphate + D-Fructose 6-phosphate <=> Orthophosphate + D-Fructose 1,6-bisphosphate (R00764, EC 2.7.1.90). Catalysed by ATP-dependent phosphofructokinase / diphosphate-dependent phosphofructokinase: IAU68_05080.
* D-Fructose 1,6-bisphosphate <=> D-Glyceraldehyde 3-phosphate. D-Fructose 1,6-bisphosphate <=> Glycerone phosphate + D-Glyceraldehyde 3-phosphate (R01068, EC 4.1.2.13). Catalysed by fructose-bisphosphate aldolase, class II: fbaA (IAU68_10245).
* D-Glyceraldehyde 3-phosphate <=> Glycerone phosphate (R01015, EC 5.3.1.1). Catalysed by triosephosphate isomerase (TIM): IAU68_06215.
* D-Fructose 1-phosphate <=> Glycerone phosphate + D-Glyceraldehyde (R02568, EC 4.1.2.13). Catalysed by fructose-bisphosphate aldolase, class II: fbaA.
* D-Glyceraldehyde => D-Glyceraldehyde 3-phosphate. ATP + D-Glyceraldehyde <=> ADP + D-Glyceraldehyde 3-phosphate (R01059, EC 2.7.1.28). Catalysed by triose/dihydroxyacetone kinase / FAD-AMP lyase (cyclizing): IAU68_08150.
* D-Fructose 1-phosphate => D-Fructose 1,6-bisphosphate. ATP + D-Fructose 1-phosphate <=> ADP + D-Fructose 1,6-bisphosphate (R13203, EC 2.7.1.56). Catalysed by 1-phosphofructokinase: IAU68_06820.
* D-Fructose => D-Fructose 1-phosphate. Protein N(pi)-phospho-L-histidine + D-Fructose <=> Protein histidine + D-Fructose 1-phosphate (R03232, EC 2.7.1.202). Catalysed by fructose PTS system EIIBC or EIIC component: IAU68_06825.
* D-Allose 6-phosphate <=> D-Allulose 6-phosphate (R09030, EC 5.3.1.6). Catalysed by ribose 5-phosphate isomerase B: IAU68_09110.

[Modules complete in this genome]
* GDP-Man biosynthesis, Fru-6P => GDP-Man (M01000)
